Organism: Occultella aeris. Proteins placed by automatic annotation (unreviewed entries).

Sub-pathway: AMP from ADP
Step 1 of 1: adenylate kinase (EC 2.7.4.3). Genes: adk (HALOF300_02232, A0A7M4DJC5)
  AMP + ATP = 2 ADP [RHEA:12973]

Sub-pathway: AMP from adenine
Step 1 of 1: adenine phosphoribosyltransferase (EC 2.4.2.7). Genes: apt (HALOF300_05246, A0A7M4DSU4)
  AMP + diphosphate = 5-phospho-alpha-D-ribose 1-diphosphate + adenine [RHEA:16609]

Pathway: AMP biosynthesis via salvage pathway (purine metabolism) in Occultella aeris.
